Organism: Allobranchiibius huperziae. Proteins placed by automatic annotation (unreviewed entries).

Member. Genes: HNR15_001787 (A0A853DIG9)
  1,2-di-(9Z-octadecenoyl)-sn-glycero-3-cytidine-5'-diphosphate + 1D-myo-inositol 3-phosphate = 1,2-di-(9Z-octadecenoyl)-sn-glycero-3-phospho-(1D-myo-inositol-3-phosphate) + CMP + H(+) [RHEA:61216]
  a CDP-1,2-diacyl-sn-glycerol + 1D-myo-inositol 3-phosphate = a 1,2-diacyl-sn-glycero-3-phospho-(1D-myo-inositol-3-phosphate) + CMP + H(+) [RHEA:60504]

Pathway: phosphatidylinositol phosphate biosynthesis (phospholipid metabolism) in Allobranchiibius huperziae.
